Organism: Digitaria exilis
Source: MapMan bin assignment (PLAZA 5.0)

Genes assigned to this bin (2):
- Dexi2B01G0023190
- Dexi2A01G0024470

MapMan bin: Amino acid metabolism > biosynthesis > shikimate family > shikimate pathway > 3-dehydroquinate synthase
Identifier: 4.1.5.1.2
Parent bin: Amino acid metabolism > biosynthesis > shikimate family > shikimate pathway
